Coenzyme F0 biosynthesis in Cenarchaeum symbiosum A

Class: Cofactor biosynthesis. Proteins placed by automatic annotation (unreviewed entries).

Member: 5-amino-6-(D-ribitylamino)uracil--L-tyrosine 4-hydroxyphenyl transferase (EC 2.5.1.147). Genes: CENSYa_1240 (A0RWZ6)
  5-amino-6-(D-ribitylamino)uracil + L-tyrosine + S-adenosyl-L-methionine = 5-amino-5-(4-hydroxybenzyl)-6-(D-ribitylimino)-5,6-dihydrouracil + 2-iminoacetate + 5'-deoxyadenosine + L-methionine + H(+) [RHEA:55200]
Member: 7,8-didemethyl-8-hydroxy-5-deazariboflavin synthase (EC 4.3.1.32). Genes: CENSYa_1239 (A0RWZ5)
  5-amino-5-(4-hydroxybenzyl)-6-(D-ribitylimino)-5,6-dihydrouracil + S-adenosyl-L-methionine = 7,8-didemethyl-8-hydroxy-5-deazariboflavin + 5'-deoxyadenosine + L-methionine + NH4(+) + H(+) [RHEA:55204]
